Pathway: Monobactam biosynthesis - Ectopseudomonas mendocina ymp
KEGG pathway pmy00261
Organism: Ectopseudomonas mendocina ymp (Prokaryotes > Bacteria > other Gammaproteobacteria > Ectopseudomonas)
Projected from a reference pathway through KEGG orthologs, so not all of it need apply to this organism.
Class: Metabolism > Biosynthesis of other secondary metabolites

## Reactions
* L-4-Hydroxyphenylglycine + L-Arginine + L-Serine => Nocardicin G. 5 ATP + 3 L-4-Hydroxyphenylglycine + L-Arginine + L-Serine + H2O <=> 5 AMP + 5 Diphosphate + Nocardicin G + L-4-Hydroxyphenylglycyl-L-arginine (R10880). Catalysed by MbtH protein: Pmen_2864.
* L-Aspartate => 4-Phospho-L-aspartate. ATP + L-Aspartate <=> ADP + 4-Phospho-L-aspartate (R00480, EC 2.7.2.4). Catalysed by aspartate kinase: Pmen_2902.
* Sulfate => Adenylyl sulfate. ATP + Sulfate <=> Diphosphate + Adenylyl sulfate (R00529, EC 2.7.7.4). Catalysed by bifunctional enzyme CysN/CysC: Pmen_0891; sulfate adenylyltransferase subunit 2: Pmen_0890.
* Pyruvate + L-Aspartate 4-semialdehyde => (2S,4S)-4-Hydroxy-2,3,4,5-tetrahydrodipicolinate. L-Aspartate 4-semialdehyde + Pyruvate <=> (2S,4S)-4-Hydroxy-2,3,4,5-tetrahydrodipicolinate + H2O (R10147, EC 4.3.3.7). Catalysed by 4-hydroxy-tetrahydrodipicolinate synthase: Pmen_1663.
* (2S,4S)-4-Hydroxy-2,3,4,5-tetrahydrodipicolinate => 2,3,4,5-Tetrahydrodipicolinate. 2,3,4,5-Tetrahydrodipicolinate + NAD+ + H2O <=> (2S,4S)-4-Hydroxy-2,3,4,5-tetrahydrodipicolinate + NADH + H+ (R04198, EC 1.17.1.8). Catalysed by 4-hydroxy-tetrahydrodipicolinate reductase: Pmen_3622.
* (2S,4S)-4-Hydroxy-2,3,4,5-tetrahydrodipicolinate => 2,3,4,5-Tetrahydrodipicolinate. 2,3,4,5-Tetrahydrodipicolinate + NADP+ + H2O <=> (2S,4S)-4-Hydroxy-2,3,4,5-tetrahydrodipicolinate + NADPH + H+ (R04199, EC 1.17.1.8). Catalysed by 4-hydroxy-tetrahydrodipicolinate reductase: Pmen_3622.
* (S)-4-Hydroxymandelate => 4-Hydroxyphenylglyoxylate. (S)-4-Hydroxymandelate + Oxygen <=> 4-Hydroxyphenylglyoxylate + Hydrogen peroxide (R06633, EC 1.1.3.46). Catalysed by 4-hydroxymandelate oxidase: Pmen_0804.

## Other genes on the map
* Pmen_2720: aspartate semialdehyde dehydrogenase [K00133; EC 1.2.1.11]
